Acetyl-CoA biosynthesis in Indolivaga alginatilytica

Class: Metabolic intermediate biosynthesis. Proteins placed by automatic annotation (unreviewed entries).

Sub-pathway: acetyl-CoA from acetate
Step 1 of 2: acetate kinase (EC 2.7.2.1). Genes: ackA (CLV62_11720, A0A2V3PML1)
  acetate + ATP = acetyl phosphate + ADP [RHEA:11352]
